Glyoxylate cycle in Segnochrobactrum spirostomi

Class: Carbohydrate metabolism. Proteins placed by automatic annotation (unreviewed entries).

Sub-pathway: (S)-malate from isocitrate
Step 2 of 2: malate synthase (EC 2.3.3.9). Genes: glcB (F0357_08475, A0A6A7Y331)
  glyoxylate + acetyl-CoA + H2O = (S)-malate + CoA + H(+) [RHEA:18181]
